L-histidine biosynthesis in Halobacillus alkaliphilus

Class: Amino-acid biosynthesis. Proteins placed by automatic annotation (unreviewed entries).

Sub-pathway: L-histidine from 5-phospho-alpha-D-ribose 1-diphosphate
Step 1 of 9: ATP phosphoribosyltransferase (EC 2.4.2.17). Genes: hisG (SAMN05216353_105134, A0A1I2KP62)
  1-(5-phospho-beta-D-ribosyl)-ATP + diphosphate = 5-phospho-alpha-D-ribose 1-diphosphate + ATP [RHEA:18473]
Step 3 of 9: phosphoribosyl-AMP cyclohydrolase (EC 3.5.4.19); phosphoribosyl-ATP diphosphatase (EC 3.6.1.31). Genes: hisI (SAMN05216353_105140, A0A1I2KRM1)
  1-(5-phospho-beta-D-ribosyl)-5'-AMP + H2O = 1-(5-phospho-beta-D-ribosyl)-5-[(5-phospho-beta-D-ribosylamino)methylideneamino]imidazole-4-carboxamide [RHEA:20049]
  1-(5-phospho-beta-D-ribosyl)-ATP + H2O = 1-(5-phospho-beta-D-ribosyl)-5'-AMP + diphosphate + H(+) [RHEA:22828]
Step 4 of 9: 1-(5-phosphoribosyl)-5-[(5-phosphoribosylamino)methylideneamino]imidazole-4-carboxamide isomerase (EC 5.3.1.16). Genes: hisA (SAMN05216353_105138, A0A1I2KUY5)
  1-(5-phospho-beta-D-ribosyl)-5-[(5-phospho-beta-D-ribosylamino)methylideneamino]imidazole-4-carboxamide = 5-[(5-phospho-1-deoxy-D-ribulos-1-ylimino)methylamino]-1-(5-phospho-beta-D-ribosyl)imidazole-4-carboxamide [RHEA:15469]
Step 5 of 9: imidazole glycerol-phosphate synthase (EC 4.3.2.10). Genes: hisF (SAMN05216353_105139, A0A1I2KUK7)
  5-[(5-phospho-1-deoxy-D-ribulos-1-ylimino)methylamino]-1-(5-phospho-beta-D-ribosyl)imidazole-4-carboxamide + L-glutamine = D-erythro-1-(imidazol-4-yl)glycerol 3-phosphate + 5-amino-1-(5-phospho-beta-D-ribosyl)imidazole-4-carboxamide + L-glutamate + H(+) [RHEA:24793]
Step 5 of 9: imidazole glycerol-phosphate synthase (EC 4.3.2.10); glutaminase (EC 3.5.1.2). Genes: hisH (SAMN05216353_105137, A0A1I2KUH4)
  5-[(5-phospho-1-deoxy-D-ribulos-1-ylimino)methylamino]-1-(5-phospho-beta-D-ribosyl)imidazole-4-carboxamide + L-glutamine = D-erythro-1-(imidazol-4-yl)glycerol 3-phosphate + 5-amino-1-(5-phospho-beta-D-ribosyl)imidazole-4-carboxamide + L-glutamate + H(+) [RHEA:24793]
  L-glutamine + H2O = L-glutamate + NH4(+) [RHEA:15889]
Step 6 of 9: imidazoleglycerol-phosphate dehydratase (EC 4.2.1.19). Genes: hisB (SAMN05216353_105136, A0A1I2KUV7)
  D-erythro-1-(imidazol-4-yl)glycerol 3-phosphate = 3-(imidazol-4-yl)-2-oxopropyl phosphate + H2O [RHEA:11040]
Step 7 of 9: histidinol-phosphate transaminase (EC 2.6.1.9). Genes: hisC (SAMN05216353_103128, A0A1I2K5V1), hisC (SAMN05216353_10747, A0A1I2L3M3)
  L-histidinol phosphate + 2-oxoglutarate = 3-(imidazol-4-yl)-2-oxopropyl phosphate + L-glutamate [RHEA:23744]
Step 8 of 9: histidinol-phosphatase (EC 3.1.3.15). Genes: SAMN05216353_104116 (A0A1I2KE18), SAMN05216353_15116 (A0A1I2SMY5)
  L-histidinol phosphate + H2O = L-histidinol + phosphate [RHEA:14465]
Step 9 of 9: histidinol dehydrogenase (EC 1.1.1.23). Genes: hisD (SAMN05216353_105135, A0A1I2KV82)
  L-histidinol + 2 NAD(+) + H2O = L-histidine + 2 NADH + 3 H(+) [RHEA:20641]

Not placed at a step:
Other members. Genes: hisZ (SAMN05216353_105133, A0A1I2KQI4)
